Organism: Arabidopsis thaliana

Ligands in cell-cell communication lists:
1. AT3G43550: listed by PlantPhoneDB; from STRING
2. GH9B18: listed by PlantPhoneDB; from STRING
3. scpl31: listed by PlantPhoneDB; from STRING

Receptor: IQD26
Protein name: Protein IQ-domain 26